Vitamin B6 metabolism in Desulfatibacillum alkenivorans (strain AK-01)
Subsystem of Path2Models BMID000000140925, a genome-scale metabolic model of Desulfatibacillum alkenivorans (strain AK-01). It holds 19 reactions and 14 genes.
The model assigns no subsystems; reactions are grouped by the KEGG pathway of their KEGG reaction, so a group may be only a fragment of its pathway. Arrows are two-way because the pipeline did not curate directions.

1. pyridoxine 5'-phosphate synthase (MNXR8716_i), EC 2.6.99.2
   H(+) + 2 H2O + pyridoxine 5'-phosphate(2-) + phosphate <-> 3-ammonio-2-oxopropyl phosphate(1-) + 1-deoxy-D-xylulose 5-phosphate(2-)  (intracellular)
   Genes: Dalk_3327 or MetaCyc_GHP2_3362_MONOMER
   KEGG R05838

2. R07406 (MNXR60406_i), EC 1.1.1.262
   2 H(+) + (2S)-2-amino-3-oxo-4-(phosphonatooxy)butanoate <-> 3-ammonio-2-oxopropyl phosphate(1-) + CO(2)  (intracellular)
   KEGG R07406

3. 2-(Acetamidomethylene)succinate amidohydrolase (deaminating, decarboxylating) (MNXR6534_i), EC 3.5.1.29
   H(+) + 2-(acetamidomethylidene)succinate(2-) + 2 H2O <-> CO(2) + NH4(+) + 4-oxobutanoate + acetate  (intracellular)
   KEGG R01649

4. 3-Hydroxy-2-methylpyridine-4,5-dicarboxylate 4-carboxy-lyase (MNXR7050_i), EC 4.1.1.51
   H(+) + 5-hydroxy-6-methylpyridine-3,4-dicarboxylate <-> CO(2) + 5-hydroxy-6-methylpyridine-3-carboxylate  (intracellular)
   KEGG R03461

5. 3-hydroxy-2-methylpyridine-5-carboxylate,NADPH:oxygen oxidoreductase (decyclizing) (MNXR7515_i), EC 1.14.12.4
   5-hydroxy-6-methylpyridine-3-carboxylate + dioxygen + NADPH <-> 2-(acetamidomethylidene)succinate(2-) + NADP(+)  (intracellular)
   KEGG R03386

6. Pyridoxamine-5'-phosphate:oxygen oxidoreductase (deaminating) (MNXR4532_i), EC 1.4.3.5
   H2O + pyridoxamine 5'-phosphate(1-) + dioxygen <-> NH4(+) + pyridoxal 5'-phosphate + hydrogen peroxide  (intracellular)
   Genes: MetaCyc_GHP2_1664_MONOMER or MetaCyc_GHP2_2507_MONOMER or MetaCyc_GHP2_2790_MONOMER
   KEGG R00277

7. ATP:pyridoxal 5'-phosphotransferase (MNXR4538_i), EC 2.7.1.35
   H(+) + pyridoxal 5'-phosphate + ADP <-> ATP + pyridoxal  (intracellular)
   KEGG R00174

8. Pyridoxal:NAD+ 4-oxidoreductase (MNXR6819_i), EC 1.1.1.107
   H(+) + NADH(2-) + 4-pyridoxolactone <-> pyridoxal + NAD(+)  (intracellular)
   Genes: MetaCyc_GHP2_3342_MONOMER
   KEGG R01707

9. NAD-dependent threonine 4-phosphate dehydrogenase (MNXR56517_i), EC 1.1.1.262
   2 H(+) + NADH(2-) + (2S)-2-amino-3-oxo-4-(phosphonatooxy)butanoate <-> 4-(phosphonooxy)-L-threonine + NAD(+)  (intracellular)
   Genes: Dalk_5293
   KEGG R05681

10. 4-phospho-D-erythronate:NAD+ 2-oxidoreductase (MNXR4160_i), EC 1.1.1.290
   H(+) + NADH(2-) + (R)-3-hydroxy-2-oxo-4-(phosphonatoooxy)butanoate <-> 4-O-phosphonato-D-erythronate(3-) + NAD(+)  (intracellular)
   Genes: MetaCyc_GHP2_3415_MONOMER
   KEGG R04210

11. D-erythrose 4-phosphate:NAD+ oxidoreductase (MNXR1822_i), EC 1.2.1.72
   H2O + D-erythrose 4-phosphate(2-) + NAD(+) <-> 2 H(+) + NADH(2-) + 4-O-phosphonato-D-erythronate(3-)  (intracellular)
   Genes: MetaCyc_GHP2_1365_MONOMER
   KEGG R01825

12. O-Phospho-4-hydroxy-L-threonine phospho-lyase (adding water) (MNXR239_i), EC 4.2.3.1
   H2O + 4-(phosphonooxy)-L-threonine <-> 4-hydroxy-L-threonine + phosphate  (intracellular)
   Genes: Dalk_4397
   KEGG R05086

13. O-Phospho-4-hydroxy-L-threonine:2-oxoglutarate aminotransferase (MNXR32039_i), EC 2.6.1.52
   2-oxoglutarate + 4-(phosphonooxy)-L-threonine <-> (R)-3-hydroxy-2-oxo-4-(phosphonatoooxy)butanoate + L-glutamate  (intracellular)
   Genes: Dalk_3380 or MetaCyc_GHP2_3416_MONOMER
   KEGG R05085

14. Pyridoxine:oxygen oxidoreductase (deaminating) (MNXR4540_i), EC 1.1.3.12, 1.4.3.5
   dioxygen + pyridoxine <-> hydrogen peroxide + pyridoxal  (intracellular)
   Genes: MetaCyc_GHP2_711_MONOMER
   KEGG R01711

15. Pyridoxamine:pyruvate aminotransferase (MNXR8229_i), EC 2.6.1.30
   pyruvate + pyridoxaminium(1+) <-> pyridoxal + L-alanine zwitterion  (intracellular)
   KEGG R01712

16. Pyridoxine 5-phosphate:oxygen oxidoreductase (MNXR4138_i), EC 1.4.3.5
   dioxygen + pyridoxine 5'-phosphate(2-) <-> pyridoxal 5'-phosphate + hydrogen peroxide  (intracellular)
   KEGG R00278

17. ATP:pyridoxal 5'-phosphotransferase (MNXR4534_i), EC 2.7.1.35
   H(+) + pyridoxamine 5'-phosphate(1-) + ADP <-> ATP + pyridoxaminium(1+)  (intracellular)
   KEGG R02493

18. ATP:pyridoxine 5'-phosphotransferase (MNXR4539_i), EC 2.7.1.-, 2.7.1.35
   H(+) + pyridoxine 5'-phosphate(2-) + ADP <-> ATP + pyridoxine  (intracellular)
   KEGG R01909

19. 4-Pyridoxolactone lactonohydrolase (MNXR6263_i), EC 3.1.1.27
   H(+) + 4-pyridoxate <-> 4-pyridoxolactone + H2O  (intracellular)
   Genes: MetaCyc_GHP2_4425_MONOMER
   KEGG R02992